Organism: Rattus norvegicus (translated from human by orthology)
Modification: acetylation

Substrates and sites (the sources may list a subunit or partner of the modifying enzyme):
1. Parp1: Lys949 [SIGNOR; PMID 31616951]
2. Tp53: Lys118 [SIGNOR; PMID 26882543]

Enzyme: A6HNS0